L-phenylalanine biosynthesis in Microlunatus kandeliicorticis

Class: Amino-acid biosynthesis. Proteins placed by automatic annotation (unreviewed entries).

Sub-pathway: phenylpyruvate from prephenate
Step 1 of 1: prephenate dehydratase (EC 4.2.1.51). Genes: FHX74_001457 (A0A7W3IRE1)
  prephenate + H(+) = 3-phenylpyruvate + CO2 + H2O [RHEA:21648]
